UMP biosynthesis via de novo pathway in Aspergillus wentii DTO 134E9

Class: Pyrimidine metabolism. Proteins placed by automatic annotation (unreviewed entries).

Sub-pathway: (S)-dihydroorotate from bicarbonate
Step 2 of 3: aspartate carbamoyltransferase (EC 2.1.3.2); carbamoyl-phosphate synthase (glutamine-hydrolyzing) (EC 6.3.5.5); carbamoyl-phosphate synthase (ammonia) (EC 6.3.4.16); glutaminase (EC 3.5.1.2). Genes: ASPWEDRAFT_107501 (A0A1L9RS46)
  carbamoyl phosphate + L-aspartate = N-carbamoyl-L-aspartate + phosphate + H(+) [RHEA:20013]
  hydrogencarbonate + L-glutamine + 2 ATP + H2O = carbamoyl phosphate + L-glutamate + 2 ADP + phosphate + 2 H(+) [RHEA:18633]
  hydrogencarbonate + NH4(+) + 2 ATP = carbamoyl phosphate + 2 ADP + phosphate + 2 H(+) [RHEA:18029]
  L-glutamine + H2O = L-glutamate + NH4(+) [RHEA:15889]

Sub-pathway: orotate from (S)-dihydroorotate (quinone route)
Step 1 of 1: dihydroorotate dehydrogenase (quinone) (EC 1.3.5.2). Genes: ASPWEDRAFT_116799 (A0A1L9RB89)
  (S)-dihydroorotate + a quinone = orotate + a quinol [RHEA:30187]

Sub-pathway: UMP from orotate
Step 1 of 2: orotate phosphoribosyltransferase (EC 2.4.2.10). Genes: ASPWEDRAFT_653733 (A0A1L9RB88)
  orotidine 5'-phosphate + diphosphate = orotate + 5-phospho-alpha-D-ribose 1-diphosphate [RHEA:10380]
Step 2 of 2: orotidine-5'-phosphate decarboxylase (EC 4.1.1.23). Genes: ASPWEDRAFT_118340 (A0A1L9R7W2)
  orotidine 5'-phosphate + H(+) = UMP + CO2 [RHEA:11596]

Not placed at a step:
Other members. Genes: ASPWEDRAFT_27481 (A0A1L9RIP3)
